Folate Metabolism in Salinicoccus alkaliphilus DSM 16010
Subsystem of EMBL GEMs Salinicoccus alkaliphilus DSM 16010, a genome-scale metabolic model of Salinicoccus alkaliphilus DSM 16010. It holds 7 reactions and 6 genes.
The model file names no subsystems; reactions are grouped by the subsystem or pathway that their identifiers have in BiGG, VMH, KEGG or MetaCyc, so a group may be only a fragment of its pathway.

- ATP + Formate + 5,6,7,8-Tetrahydrofolate -> 10-Formyltetrahydrofolate + ADP + Phosphate in the cytosol. Formate-tetrahydrofolate ligase (EC 6.3.4.3), encoded by WP_072708603.1.
- H2O + 5,10-Methenyltetrahydrofolate <-> 10-Formyltetrahydrofolate + H+ in the cytosol. Methenyltetrahydrofolate cyclohydrolase (EC 3.5.4.9), encoded by WP_072707382.1 or WP_072710666.1.
- Glycolaldehyde + H2O + Nicotinamide adenine dinucleotide -> Glycolate + 2 H+ + Nicotinamide adenine dinucleotide - reduced in the cytosol. Glycolaldehyde dehydrogenase (EC 1.2.1.21), encoded by WP_072710385.1.
- ATP + 2 Amino 4 hydroxy 6 hydroxymethyl 7 8 dihydropteridine -> AMP + H+ + 2 Amino 4 hydroxy 6 hydroxymethyl 7 8 dihydropteridine diphosphate in the cytosol. 2-amino-4-hydroxy-6-hydroxymethyldihydropteridine diphosphokinase, encoded by WP_072710861.1.
- 4-Aminobenzoate + 2 Amino 4 hydroxy 6 hydroxymethyl 7 8 dihydropteridine diphosphate -> Dihydropteroate + Diphosphate in the cytosol. Dihydropteroate synthase (EC 2.5.1.15), no gene assigned.
- 5,10-Methylenetetrahydrofolate + Nicotinamide adenine dinucleotide phosphate <-> 5,10-Methenyltetrahydrofolate + Nicotinamide adenine dinucleotide phosphate - reduced in the cytosol. Methylenetetrahydrofolate dehydrogenase (NADP) (EC 1.5.1.5), encoded by WP_072708603.1 or WP_072710666.1.
- 2 H+ + 5,10-Methylenetetrahydrofolate + Nicotinamide adenine dinucleotide phosphate - reduced -> 5-Methyltetrahydrofolate + Nicotinamide adenine dinucleotide phosphate in the cytosol. 5 10 methylenetetrahydrofolatereductase  NADPH (EC 1.5.1.20), encoded by WP_072710568.1.

Genes: WP_072708603.1, WP_072710385.1, WP_072710861.1, WP_072707382.1, WP_072710666.1, WP_072710568.1